Lysine biosynthesis in Oceanicola D3

Genome GCF_006351965.1 (Alphaproteobacteria); 11 of 12 orthologous groups present.

- MetL1, Aspartate kinase (COG0527; EC 2.7.2.4): FHY55_RS06915 (WP_140013488.1, 411 aa), FHY55_RS07855 (WP_140013657.1, 477 aa)
  L-aspartate + ATP = 4-phospho-L-aspartate + ADP
- Asd, Aspartate-semialdehyde dehydrogenase (COG0136; EC 1.2.1.11): FHY55_RS03580 (WP_140012880.1, 340 aa)
  L-aspartate 4-semialdehyde + phosphate + NADP(+) = 4-phospho-L-aspartate + NADPH + H(+)
- DapA, 4-hydroxy-tetrahydrodipicolinate synthase (COG0329; EC 4.3.3.7): FHY55_RS02855 (WP_254695482.1, 267 aa), FHY55_RS03855 (WP_140012933.1, 290 aa), FHY55_RS15990 (WP_168223032.1, 318 aa), FHY55_RS19065 (WP_140015695.1, 301 aa), FHY55_RS19120 (WP_140015705.1, 305 aa)
  L-aspartate 4-semialdehyde + pyruvate = (2S,4S)-4-hydroxy-2,3,4,5-tetrahydrodipicolinate + H2O + H(+)
- DapB, 4-hydroxy-tetrahydrodipicolinate reductase (COG0289; EC 1.17.1.8): FHY55_RS00180 (WP_140012266.1, 272 aa)
  (1) (S)-2,3,4,5-tetrahydrodipicolinate + NAD(+) + H2O = (2S,4S)-4-hydroxy-2,3,4,5-tetrahydrodipicolinate + NADH + H(+). (2) (S)-2,3,4,5-tetrahydrodipicolinate + NADP(+) + H2O = (2S,4S)-4-hydroxy-2,3,4,5-tetrahydrodipicolinate + NADPH + H(+)
- DapD, Tetrahydrodipicolinate N-succinyltransferase (COG2171; EC 2.3.1.117): FHY55_RS00310 (WP_140012291.1, 275 aa)
  (S)-2,3,4,5-tetrahydrodipicolinate + succinyl-CoA + H2O = (S)-2-succinylamino-6-oxoheptanedioate + CoA
- AbgB, N-acetyldiaminopimelate deacetylase (COG1473; EC 3.5.1.47): FHY55_RS08580 (WP_140013790.1, 387 aa), FHY55_RS08970 (WP_140013866.1, 389 aa)
  N-acetyl-(2S,6S)-2,6-diaminopimelate + H2O = (2S,6S)-2,6-diaminopimelate + acetate
- DapF, Diaminopimelate epimerase (COG0253; EC 5.1.1.7): FHY55_RS00795 (WP_140012379.1, 272 aa)
  (2S,6S)-2,6-diaminopimelate = meso-2,6-diaminopimelate
- LysA, Diaminopimelate decarboxylase (COG0019; EC 4.1.1.20): FHY55_RS08515 (WP_140013778.1, 389 aa), FHY55_RS18055 (WP_140015512.1, 421 aa)
  meso-2,6-diaminopimelate + H(+) = L-lysine + CO2
- ARO8, 2-aminoadipate aminotransferase (COG1167; EC 2.6.1.39): FHY55_RS00885 (WP_140012391.1, 487 aa)
  L-2-aminoadipate + 2-oxoglutarate = 2-oxoadipate + L-glutamate
- LysX, LysW-2-aminoadipate ligase (COG0189; EC 6.3.2.43): FHY55_RS03160 (WP_140012803.1, 314 aa), FHY55_RS06125 (WP_140013343.1, 272 aa)
  [amino-group carrier protein]-C-terminal-L-glutamate + L-2-aminoadipate + ATP = [amino-group carrier protein]-C-terminal-N-(1,4-dicarboxybutan-1-yl)-L-glutamine + ADP + phosphate + H(+)
- Saccharopine reductase, EC 1.5.1.10 (COG1748): FHY55_RS20105 (WP_140015883.1, 382 aa)
Not found in this genome: Lys2b (COG3320)
